Organism: Ruegeria marisrubri. Proteins placed by automatic annotation (unreviewed entries).

Sub-pathway: glutathione from L-cysteine and L-glutamate
Step 2 of 2: glutathione synthase (EC 6.3.2.3). Genes: gshB (AVO45_14145, A0A0X3THF3)
  gamma-L-glutamyl-L-cysteine + glycine + ATP = glutathione + ADP + phosphate + H(+) [RHEA:13557]

Pathway: glutathione biosynthesis (sulfur metabolism) in Ruegeria marisrubri.
